A KEGG organism pathway
Organism: Chionomys nivalis (European snow vole) (Eukaryotes > Animals > Mammals > Rodents)
Projected from a reference pathway through KEGG orthologs, so not all of it need apply to this organism.
Only part of this genome's gene assignments is listed here.

## Interactions and regulation (reference wiring, genes placed by orthology)
- Key: -> activation, -| inhibition, => induced expression, =| repressed expression, --- binding, -+- dissociation, ..> indirect effect, -/- lost interaction, ... state change.
- Fat4 -> the complex of Nf2 + Frmd6 (indirect effect)
- Wtip/Limd1/Ajuba -| Sav1; Lats1/Lats2
- Lats1/Lats2 -| Yap1/Wwtr1 (phosphorylation)
- Yap1/Wwtr1 --- Tead2 group (Tead2, Tead1, Tead4, 130872432 [TEAD])
- Fat4 -> Nf2 (indirect effect)
- Lats1/Lats2 -| Yap1 (phosphorylation)
- Yap1 --- Tead2 group
- Lats1/Lats2 -| Yap1

## Genes
- Lats1 (130864295): serine/threonine-protein kinase LATS1/2 [K08791; EC 2.7.11.1]
- Lats2 (130885029): serine/threonine-protein kinase LATS1/2 [K08791; EC 2.7.11.1]
- Tead2 (130869000): transcriptional enhancer factor [K09448]
- 130872432: transcriptional enhancer factor [K09448]
- Tead1 (130879669): transcriptional enhancer factor [K09448]
- Tead4 (130881735): transcriptional enhancer factor [K09448]
- Rassf1 (130872777): Ras association domain-containing protein 1 [K09850]
- Rassf2 (130881584): Ras association domain-containing protein 2/4 [K09851]
- Rassf4 (130884811): Ras association domain-containing protein 2/4 [K09851]
- Rassf6 (130876191): Ras association domain-containing protein 6 [K09854]
- Fat4 (130865822): protocadherin Fat 4 [K16669]
- Wtip (130870545): LIM domain-containing protein [K16682]
- Limd1 (130873834): LIM domain-containing protein [K16682]
- Ajuba (130885352): LIM domain-containing protein [K16682]
- Nf2 (130875520): merlin [K16684]
- Sav1 (130882305): scaffold protein salvador [K16686]
- Yap1 (130872540): transcriptional coactivator YAP1 [K16687]
- Wwtr1 (130865962): WW domain-containing transcription regulator protein 1 [K16820]
- Frmd6 (130882511): FERM domain-containing protein 6 [K16822]

This pathway is Hippo signaling pathway - multiple species - Chionomys nivalis (European snow vole).
KEGG pathway cnl04392
Class: Environmental Information Processing > Signal transduction

Hippo signaling pathways control diverse aspects of cell proliferation, survival, and morphogenesis in eukaryotes. The core organization of these networks is conserved over a billion years of evolution, with related forms described in animals and fungi. In Drosophila and mammals, Hippo/MST co-operate with Mats/Mob1 and Salvador/WW45 to activate Warts/LATS, which negatively regulates Yorkie/YAP. Yorkie/YAP interact with Scalloped/TEAD to promote gene transcriptions and control organ size through the balance between cell proliferation and apoptosis. In C. elegans, WTS-1 YAP-1 EGL-44 axis is conserved and regulates thermotolerance and healthy lifespan. In S. cerevisiae, the LATS-related Dbf2 or Dbf20 kinase in complex with Mob1 controls mitotic exit and cytokinesis, and the Hippo/MST family of kinases, STE-20, modulates Tec1, the putative yeast TEAD ortholog.
